Fatty acid synthesis in Paeniclostridium sordellii W2946
Subsystem of AGORA2 Paeniclostridium sordellii W2946, a genome-scale metabolic model of Paeniclostridium sordellii W2946, version 2.01. It holds 81 reactions and 8 genes.
Reactions are grouped by the subsystem they have in other AGORA2 strains.

1. 3-oxoacyl-[acyl-carrier-protein] synthase (n-C10:0) (3OAS100), EC 2.3.1.41
   H+ + Malonyl-[acyl-carrier protein] + Octanoyl-ACP (n-C8:0ACP) => 3-Oxodecanoyl-[acyl-carrier protein] + acyl carrier protein + CO2  (cytoplasm)
   Genes: Paeniclostridium_sordellii_W2946__.RAST.CDS.2523 and Paeniclostridium_sordellii_W2946__.RAST.CDS.2518

2. 3-oxoacyl-[acyl-carrier-protein] reductase (n-C10:0) (3OAR100), EC 1.1.1.100
   3-Oxodecanoyl-[acyl-carrier protein] + H+ + NADPH <=> (R)-3-Hydroxydecanoyl-[acyl-carrier protein] + NADP+  (cytoplasm)
   Genes: Paeniclostridium_sordellii_W2946__.RAST.CDS.599 or Paeniclostridium_sordellii_W2946__.RAST.CDS.1704 or Paeniclostridium_sordellii_W2946__.RAST.CDS.526 or Paeniclostridium_sordellii_W2946__.RAST.CDS.644 or Paeniclostridium_sordellii_W2946__.RAST.CDS.2521 or Paeniclostridium_sordellii_W2946__.RAST.CDS.455

3. 10-methyl-undecanoyl-ACPmalonyl-[acyl-carrier-protein] C-acyltransferase (decarboxylating) (3OAS10M11), EC 2.3.1.41
   10-methyl-undecanoyl-ACP + H+ + Malonyl-[acyl-carrier protein] => 12-methyl-3-oxo-tridecanoyl-ACP + acyl carrier protein + CO2  (cytoplasm)
   Genes: Paeniclostridium_sordellii_W2946__.RAST.CDS.2523 and Paeniclostridium_sordellii_W2946__.RAST.CDS.2518

4. 12-methyl-3-oxo-tridecanoyl-ACPNADP+ oxidoreductase (3OAR12M13), EC 1.1.1.100
   12-methyl-3-oxo-tridecanoyl-ACP + H+ + NADPH <=> 12-methyl-3-hydroxy-tridecanoyl-ACP + NADP+  (cytoplasm)
   Genes: Paeniclostridium_sordellii_W2946__.RAST.CDS.2521 or Paeniclostridium_sordellii_W2946__.RAST.CDS.455 or Paeniclostridium_sordellii_W2946__.RAST.CDS.644 or Paeniclostridium_sordellii_W2946__.RAST.CDS.1704 or Paeniclostridium_sordellii_W2946__.RAST.CDS.526 or Paeniclostridium_sordellii_W2946__.RAST.CDS.599

5. 3-oxoacyl-[acyl-carrier-protein] synthase (n-C12:0) (3OAS120), EC 2.3.1.41
   Decanoyl-ACP (n-C10:0ACP) + H+ + Malonyl-[acyl-carrier protein] => 3-Oxododecanoyl-[acyl-carrier protein] + acyl carrier protein + CO2  (cytoplasm)
   Genes: Paeniclostridium_sordellii_W2946__.RAST.CDS.2523 and Paeniclostridium_sordellii_W2946__.RAST.CDS.2518

6. 3-oxoacyl-[acyl-carrier-protein] reductase (n-C12:0) (3OAR120), EC 1.1.1.100
   3-Oxododecanoyl-[acyl-carrier protein] + H+ + NADPH <=> (R)-3-Hydroxydodecanoyl-[acyl-carrier protein] + NADP+  (cytoplasm)
   Genes: Paeniclostridium_sordellii_W2946__.RAST.CDS.455 or Paeniclostridium_sordellii_W2946__.RAST.CDS.2521 or Paeniclostridium_sordellii_W2946__.RAST.CDS.644 or Paeniclostridium_sordellii_W2946__.RAST.CDS.526 or Paeniclostridium_sordellii_W2946__.RAST.CDS.1704 or Paeniclostridium_sordellii_W2946__.RAST.CDS.599

7. 12-methyl-tridecanoyl-ACPmalonyl-[acyl-carrier-protein] C-acyltransferase (decarboxylating) (3OAS12M13), EC 2.3.1.41
   12-methyl-tridecanoyl-ACP + H+ + Malonyl-[acyl-carrier protein] => 14-methyl-3-oxo-pentadecanoyl-ACP + acyl carrier protein + CO2  (cytoplasm)
   Genes: Paeniclostridium_sordellii_W2946__.RAST.CDS.2523 and Paeniclostridium_sordellii_W2946__.RAST.CDS.2518

8. 14-methyl-3-oxo-pentadecanoyl-ACPNADP+ oxidoreductase (3OAR14M15), EC 1.1.1.100
   14-methyl-3-oxo-pentadecanoyl-ACP + H+ + NADPH <=> 14-methyl-3-hydroxy-pentadecanoyl-ACP + NADP+  (cytoplasm)
   Genes: Paeniclostridium_sordellii_W2946__.RAST.CDS.644 or Paeniclostridium_sordellii_W2946__.RAST.CDS.2521 or Paeniclostridium_sordellii_W2946__.RAST.CDS.455 or Paeniclostridium_sordellii_W2946__.RAST.CDS.599 or Paeniclostridium_sordellii_W2946__.RAST.CDS.1704 or Paeniclostridium_sordellii_W2946__.RAST.CDS.526

9. 3-oxoacyl-[acyl-carrier-protein] synthase (n-C14:0) (3OAS140), EC 2.3.1.41
   Dodecanoyl-ACP (n-C12:0ACP) + H+ + Malonyl-[acyl-carrier protein] => 3-Oxotetradecanoyl-[acyl-carrier protein] + acyl carrier protein + CO2  (cytoplasm)
   Genes: Paeniclostridium_sordellii_W2946__.RAST.CDS.2518 and Paeniclostridium_sordellii_W2946__.RAST.CDS.2523

10. 3-oxoacyl-[acyl-carrier-protein] reductase (n-C14:0) (3OAR140), EC 1.1.1.100
   3-Oxotetradecanoyl-[acyl-carrier protein] + H+ + NADPH <=> (R)-3-Hydroxytetradecanoyl-[acyl-carrier protein] + NADP+  (cytoplasm)
   Genes: Paeniclostridium_sordellii_W2946__.RAST.CDS.599 or Paeniclostridium_sordellii_W2946__.RAST.CDS.526 or Paeniclostridium_sordellii_W2946__.RAST.CDS.1704 or Paeniclostridium_sordellii_W2946__.RAST.CDS.644 or Paeniclostridium_sordellii_W2946__.RAST.CDS.455 or Paeniclostridium_sordellii_W2946__.RAST.CDS.2521

11. 3-oxoacyl-[acyl-carrier-protein] synthase (n-C16:0) (3OAS160), EC 2.3.1.41
   H+ + Malonyl-[acyl-carrier protein] + Myristoyl-ACP (n-C14:0ACP) => 3-Oxohexadecanoyl-[acyl-carrier protein] + acyl carrier protein + CO2  (cytoplasm)
   Genes: Paeniclostridium_sordellii_W2946__.RAST.CDS.2523 and Paeniclostridium_sordellii_W2946__.RAST.CDS.2518

12. 3-oxoacyl-[acyl-carrier-protein] reductase (n-C16:0) (3OAR160), EC 1.1.1.100
   3-Oxohexadecanoyl-[acyl-carrier protein] + H+ + NADPH <=> R-3-hydroxypalmitoyl-[acyl-carrier protein] + NADP+  (cytoplasm)
   Genes: Paeniclostridium_sordellii_W2946__.RAST.CDS.2521 or Paeniclostridium_sordellii_W2946__.RAST.CDS.455 or Paeniclostridium_sordellii_W2946__.RAST.CDS.644 or Paeniclostridium_sordellii_W2946__.RAST.CDS.1704 or Paeniclostridium_sordellii_W2946__.RAST.CDS.526 or Paeniclostridium_sordellii_W2946__.RAST.CDS.599

13. 3-oxoacyl-[acyl-carrier-protein] synthase (n-C18:0) (3OAS180), EC 2.3.1.41
   H+ + Malonyl-[acyl-carrier protein] + Palmitoyl-ACP (n-C16:0ACP) => 3-Oxooctadecanoyl-[acyl-carrier protein] + acyl carrier protein + CO2  (cytoplasm)
   Genes: Paeniclostridium_sordellii_W2946__.RAST.CDS.2523 and Paeniclostridium_sordellii_W2946__.RAST.CDS.2518

14. 3-oxoacyl-[acyl-carrier-protein] reductase (n-C18:0) (3OAR180), EC 1.1.1.100
   3-Oxooctadecanoyl-[acyl-carrier protein] + H+ + NADPH <=> (R)-3-Hydroxyoctadecanoyl-[acyl-carrier protein] + NADP+  (cytoplasm)
   Genes: Paeniclostridium_sordellii_W2946__.RAST.CDS.1704 or Paeniclostridium_sordellii_W2946__.RAST.CDS.526 or Paeniclostridium_sordellii_W2946__.RAST.CDS.599 or Paeniclostridium_sordellii_W2946__.RAST.CDS.2521 or Paeniclostridium_sordellii_W2946__.RAST.CDS.455 or Paeniclostridium_sordellii_W2946__.RAST.CDS.644

15. 2-methylpropionyl-ACPmalonyl-[acyl-carrier-protein] C-acyltransferase (decarboxylating) (3OAS2M3), EC 2.3.1.41
   2-methylpropionyl-ACP,isobutyryl-ACP + H+ + Malonyl-[acyl-carrier protein] => 4-methyl-3-oxo-pentanoyl-ACP + acyl carrier protein + CO2  (cytoplasm)
   Genes: Paeniclostridium_sordellii_W2946__.RAST.CDS.2523 and Paeniclostridium_sordellii_W2946__.RAST.CDS.2518

16. 4-methyl-3-oxo-pentanoyl-ACPNADP+ oxidoreductase (3OAR4M5), EC 1.1.1.100
   4-methyl-3-oxo-pentanoyl-ACP + H+ + NADPH <=> 4-methyl-3-hydroxy-pentanoyl-ACP + NADP+  (cytoplasm)
   Genes: Paeniclostridium_sordellii_W2946__.RAST.CDS.644 or Paeniclostridium_sordellii_W2946__.RAST.CDS.2521 or Paeniclostridium_sordellii_W2946__.RAST.CDS.455 or Paeniclostridium_sordellii_W2946__.RAST.CDS.599 or Paeniclostridium_sordellii_W2946__.RAST.CDS.1704 or Paeniclostridium_sordellii_W2946__.RAST.CDS.526

17. 3-methylbutanoyl-ACPmalonyl-[acyl-carrier-protein] C-acyltransferase (decarboxylating) (3OAS3M4), EC 2.3.1.41
   3-methylbutanoyl-ACP,isovaleryl-ACP + H+ + Malonyl-[acyl-carrier protein] => 5-methyl-3-oxo-hexanoyl-ACP + acyl carrier protein + CO2  (cytoplasm)
   Genes: Paeniclostridium_sordellii_W2946__.RAST.CDS.2518 and Paeniclostridium_sordellii_W2946__.RAST.CDS.2523

18. 5-methyl-3-oxo-hexanoyl-ACPNADP+ oxidoreductase (3OAR5M6), EC 1.1.1.100
   5-methyl-3-oxo-hexanoyl-ACP + H+ + NADPH <=> 5-methyl-3-hydroxy-hexanoyl-ACP + NADP+  (cytoplasm)
   Genes: Paeniclostridium_sordellii_W2946__.RAST.CDS.599 or Paeniclostridium_sordellii_W2946__.RAST.CDS.526 or Paeniclostridium_sordellii_W2946__.RAST.CDS.1704 or Paeniclostridium_sordellii_W2946__.RAST.CDS.644 or Paeniclostridium_sordellii_W2946__.RAST.CDS.455 or Paeniclostridium_sordellii_W2946__.RAST.CDS.2521

19. 5-methyl-3-hydroxy-hexanoyl-ACP hydro-lyase (3HAD5M6), EC 4.2.1.59
   5-methyl-3-hydroxy-hexanoyl-ACP => 5-methyl-trans-hex-2-enoyl-ACP + H2O  (cytoplasm)

20. 5mthex2eACP[c][e]:nad[c]P+ oxidoreductase (A-specific) (EAR5M6), EC 1.3.1.10
   5-methyl-trans-hex-2-enoyl-ACP + H+ + NADPH => 5-methyl-hexanoyl-ACP + NADP+  (cytoplasm)

21. 5-methyl-hexanoyl-ACPmalonyl-[acyl-carrier-protein] C-acyltransferase (decarboxylating) (3OAS5M6), EC 2.3.1.41
   5-methyl-hexanoyl-ACP + H+ + Malonyl-[acyl-carrier protein] => 7-methyl-3-oxo-octanoyl-ACP + acyl carrier protein + CO2  (cytoplasm)
   Genes: Paeniclostridium_sordellii_W2946__.RAST.CDS.2518 and Paeniclostridium_sordellii_W2946__.RAST.CDS.2523

22. 7-methyl-3-oxo-octanoyl-ACPNADP+ oxidoreductase (3OAR7M8), EC 1.1.1.100
   7-methyl-3-oxo-octanoyl-ACP + H+ + NADPH <=> 7-methyl-3-hydroxy-octanoyl-ACP + NADP+  (cytoplasm)
   Genes: Paeniclostridium_sordellii_W2946__.RAST.CDS.644 or Paeniclostridium_sordellii_W2946__.RAST.CDS.455 or Paeniclostridium_sordellii_W2946__.RAST.CDS.2521 or Paeniclostridium_sordellii_W2946__.RAST.CDS.599 or Paeniclostridium_sordellii_W2946__.RAST.CDS.526 or Paeniclostridium_sordellii_W2946__.RAST.CDS.1704

23. 7-methyl-3-hydroxy-octanoyl-ACP hydro-lyase (3HAD7M8), EC 4.2.1.59
   7-methyl-3-hydroxy-octanoyl-ACP => 7-methyl-trans-oct-2-enoyl-ACP + H2O  (cytoplasm)

24. 7mtoct2eACP[c][e]:nad[c]P+ oxidoreductase (A-specific) (EAR7M8), EC 1.3.1.10
   7-methyl-trans-oct-2-enoyl-ACP + H+ + NADPH => 7-methyl-octanoyl-ACP + NADP+  (cytoplasm)

25. 7-methyl-octanoyl-ACPmalonyl-[acyl-carrier-protein] C-acyltransferase (decarboxylating) (3OAS7M8), EC 2.3.1.41
   7-methyl-octanoyl-ACP + H+ + Malonyl-[acyl-carrier protein] => 9-methyl-3-oxo-decanoyl-ACP + acyl carrier protein + CO2  (cytoplasm)
   Genes: Paeniclostridium_sordellii_W2946__.RAST.CDS.2518 and Paeniclostridium_sordellii_W2946__.RAST.CDS.2523

26. 9-methyl-3-oxo-decanoyl-ACPNADP+ oxidoreductase (3OAR9M10), EC 1.1.1.100
   9-methyl-3-oxo-decanoyl-ACP + H+ + NADPH <=> 9-methyl-3-hydroxy-decanoyl-ACP + NADP+  (cytoplasm)
   Genes: Paeniclostridium_sordellii_W2946__.RAST.CDS.455 or Paeniclostridium_sordellii_W2946__.RAST.CDS.2521 or Paeniclostridium_sordellii_W2946__.RAST.CDS.644 or Paeniclostridium_sordellii_W2946__.RAST.CDS.526 or Paeniclostridium_sordellii_W2946__.RAST.CDS.1704 or Paeniclostridium_sordellii_W2946__.RAST.CDS.599

27. 9-methyl-3-hydroxy-decanoyl-ACP hydro-lyase (3HAD9M10), EC 4.2.1.59
   9-methyl-3-hydroxy-decanoyl-ACP => 9-methyl-trans-dec-2-enoyl-ACP + H2O  (cytoplasm)

28. 9-methyl-trans-dec-2-enoyl-ACPNAD+ oxidoreductase (A-specific) (EAR9M10x), EC 1.3.1.9
   9-methyl-trans-dec-2-enoyl-ACP + H+ + NADH => 9-methyl-decanoyl-ACP + NAD+  (cytoplasm)

29. 9-methyl-decanoyl-ACPmalonyl-[acyl-carrier-protein] C-acyltransferase (decarboxylating) (3OAS9M10), EC 2.3.1.41
   9-methyl-decanoyl-ACP + H+ + Malonyl-[acyl-carrier protein] => 11-methyl-3-oxo-dodecanoyl-ACP + acyl carrier protein + CO2  (cytoplasm)
   Genes: Paeniclostridium_sordellii_W2946__.RAST.CDS.2523 and Paeniclostridium_sordellii_W2946__.RAST.CDS.2518

30. 11-methyl-3-oxo-dodecanoyl-ACPNADP+ oxidoreductase (3OAR11M12), EC 1.1.1.100
   11-methyl-3-oxo-dodecanoyl-ACP + H+ + NADPH <=> 11-methyl-3-hydroxy-dodecanoyl-ACP + NADP+  (cytoplasm)
   Genes: Paeniclostridium_sordellii_W2946__.RAST.CDS.599 or Paeniclostridium_sordellii_W2946__.RAST.CDS.1704 or Paeniclostridium_sordellii_W2946__.RAST.CDS.526 or Paeniclostridium_sordellii_W2946__.RAST.CDS.644 or Paeniclostridium_sordellii_W2946__.RAST.CDS.2521 or Paeniclostridium_sordellii_W2946__.RAST.CDS.455

31. 11-methyl-3-hydroxy-dodecanoyl-ACP hydro-lyase (3HAD11M12), EC 4.2.1.59
   11-methyl-3-hydroxy-dodecanoyl-ACP => 11-methyl-trans-dodec-2-enoyl-ACP + H2O  (cytoplasm)

32. 11-methyl-trans-dodec-2-enoyl-ACPNAD+ oxidoreductase (A-specific) (EAR11M12x), EC 1.3.1.9
   11-methyl-trans-dodec-2-enoyl-ACP + H+ + NADH => 11-methyl-dodecanoyl-ACP + NAD+  (cytoplasm)

33. 11-methyl-dodecanoyl-ACPmalonyl-[acyl-carrier-protein] C-acyltransferase (decarboxylating) (3OAS11M12), EC 2.3.1.41
   11-methyl-dodecanoyl-ACP + H+ + Malonyl-[acyl-carrier protein] => 13-methyl-3-oxo-tetra-decanoyl-ACP + acyl carrier protein + CO2  (cytoplasm)
   Genes: Paeniclostridium_sordellii_W2946__.RAST.CDS.2518 and Paeniclostridium_sordellii_W2946__.RAST.CDS.2523

34. 13-methyl-3-oxo-tetra-decanoyl-ACPNADP+ oxidoreductase (3OAR13M14), EC 1.1.1.100
   13-methyl-3-oxo-tetra-decanoyl-ACP + H+ + NADPH <=> 13-methyl-3-hydroxy-tetra-decanoyl-ACP + NADP+  (cytoplasm)
   Genes: Paeniclostridium_sordellii_W2946__.RAST.CDS.644 or Paeniclostridium_sordellii_W2946__.RAST.CDS.455 or Paeniclostridium_sordellii_W2946__.RAST.CDS.2521 or Paeniclostridium_sordellii_W2946__.RAST.CDS.599 or Paeniclostridium_sordellii_W2946__.RAST.CDS.526 or Paeniclostridium_sordellii_W2946__.RAST.CDS.1704

35. 13-methyl-3-hydroxy-tetra-decanoyl-ACP hydro-lyase (3HAD13M14), EC 4.2.1.59
   13-methyl-3-hydroxy-tetra-decanoyl-ACP => 13-methyl-trans-tetra-dec-2-enoyl-ACP + H2O  (cytoplasm)

36. 13-methyl-trans-tetra-dec-2-enoyl-ACPNAD+ oxidoreductase (A-specific) (EAR13M14x), EC 1.3.1.9
   13-methyl-trans-tetra-dec-2-enoyl-ACP + H+ + NADH => 13-methyl-tetra-decanoyl-ACP + NAD+  (cytoplasm)

37. 13-methyl-tetra-decanoyl-ACPmalonyl-[acyl-carrier-protein] C-acyltransferase (decarboxylating) (3OAS13M14), EC 2.3.1.41
   13-methyl-tetra-decanoyl-ACP + H+ + Malonyl-[acyl-carrier protein] => 15-methyl-3-oxo-hexa-decanoyl-ACP + acyl carrier protein + CO2  (cytoplasm)
   Genes: Paeniclostridium_sordellii_W2946__.RAST.CDS.2518 and Paeniclostridium_sordellii_W2946__.RAST.CDS.2523

38. 15-methyl-3-oxo-hexa-decanoyl-ACPNADP+ oxidoreductase (3OAR15M16), EC 1.1.1.100
   15-methyl-3-oxo-hexa-decanoyl-ACP + H+ + NADPH <=> 15-methyl-3-hydroxy-hexa-decanoyl-ACP + NADP+  (cytoplasm)
   Genes: Paeniclostridium_sordellii_W2946__.RAST.CDS.1704 or Paeniclostridium_sordellii_W2946__.RAST.CDS.526 or Paeniclostridium_sordellii_W2946__.RAST.CDS.599 or Paeniclostridium_sordellii_W2946__.RAST.CDS.2521 or Paeniclostridium_sordellii_W2946__.RAST.CDS.455 or Paeniclostridium_sordellii_W2946__.RAST.CDS.644

39. 15-methyl-3-hydroxy-hexa-decanoyl-ACP hydro-lyase (3HAD15M16), EC 4.2.1.59
   15-methyl-3-hydroxy-hexa-decanoyl-ACP => 15-methyl-trans-hexa-dec-2-enoyl-ACP + H2O  (cytoplasm)

40. 15mtpalm2eACP[c][e]:nad[c]P+ oxidoreductase (A-specific) (EAR15M16), EC 1.3.1.10
   15-methyl-trans-hexa-dec-2-enoyl-ACP + H+ + NADPH => 15-methyl-hexa-decanoyl-ACP + NADP+  (cytoplasm)

41. 4-methyl-3-oxo-hexanoyl-ACPmalonyl-[acyl-carrier-protein] C-acyltransferase (decarboxylating) (3OAS4M3O6), EC 2.3.1.41
   2-methylbutanoyl-ACP,2-methylbutyryl-ACP + H+ + Malonyl-[acyl-carrier protein] => 4-methyl-3-oxo-hexanoyl-ACP + acyl carrier protein + CO2  (cytoplasm)
   Genes: Paeniclostridium_sordellii_W2946__.RAST.CDS.2523 and Paeniclostridium_sordellii_W2946__.RAST.CDS.2518

42. 4-methyl-3-oxo-hexanoyl-ACPNADP+ oxidoreductase (3OAR4M6), EC 1.1.1.100
   4-methyl-3-oxo-hexanoyl-ACP + H+ + NADPH <=> 4-methyl-3-hydroxy-hexanoyl-ACP + NADP+  (cytoplasm)
   Genes: Paeniclostridium_sordellii_W2946__.RAST.CDS.644 or Paeniclostridium_sordellii_W2946__.RAST.CDS.455 or Paeniclostridium_sordellii_W2946__.RAST.CDS.2521 or Paeniclostridium_sordellii_W2946__.RAST.CDS.599 or Paeniclostridium_sordellii_W2946__.RAST.CDS.526 or Paeniclostridium_sordellii_W2946__.RAST.CDS.1704

43. 4-methyl-3-hydroxy-hexanoyl-ACP hydro-lyase (3HAD4M6), EC 4.2.1.59
   4-methyl-3-hydroxy-hexanoyl-ACP => 4-methyl-trans-hex-2-enoyl-ACP + H2O  (cytoplasm)

44. 4mthex2eACP[c][e]:nad[c]P+ oxidoreductase (A-specific) (EAR4M6), EC 1.3.1.10
   4-methyl-trans-hex-2-enoyl-ACP + H+ + NADPH => 4-methyl-hexanoyl-ACP + NADP+  (cytoplasm)

45. 4-methyl-hexanoyl-ACPmalonyl-[acyl-carrier-protein] C-acyltransferase (decarboxylating) (3OAS4M6), EC 2.3.1.41
   4-methyl-hexanoyl-ACP + H+ + Malonyl-[acyl-carrier protein] => 6-methyl-3-oxo-octanoyl-ACP + acyl carrier protein + CO2  (cytoplasm)
   Genes: Paeniclostridium_sordellii_W2946__.RAST.CDS.2518 and Paeniclostridium_sordellii_W2946__.RAST.CDS.2523

46. 6-methyl-3-oxo-octanoyl-ACPNADP+ oxidoreductase (3OAR6M8), EC 1.1.1.100
   6-methyl-3-oxo-octanoyl-ACP + H+ + NADPH <=> 6-methyl-3-hydroxy-octanoyl-ACP + NADP+  (cytoplasm)
   Genes: Paeniclostridium_sordellii_W2946__.RAST.CDS.526 or Paeniclostridium_sordellii_W2946__.RAST.CDS.1704 or Paeniclostridium_sordellii_W2946__.RAST.CDS.599 or Paeniclostridium_sordellii_W2946__.RAST.CDS.455 or Paeniclostridium_sordellii_W2946__.RAST.CDS.2521 or Paeniclostridium_sordellii_W2946__.RAST.CDS.644

47. 6-methyl-3-hydroxy-octanoyl-ACP hydro-lyase (3HAD6M8), EC 4.2.1.59
   6-methyl-3-hydroxy-octanoyl-ACP => 6-methyl-trans-oct-2-enoyl-ACP + H2O  (cytoplasm)

48. 6-methyl-trans-oct-2-enoyl-ACPNAD+ oxidoreductase (A-specific) (EAR6M8x), EC 1.3.1.9
   6-methyl-trans-oct-2-enoyl-ACP + H+ + NADH => 6-methyl-octanoyl-ACP + NAD+  (cytoplasm)

49. 6-methyl-octanoyl-ACPmalonyl-[acyl-carrier-protein] C-acyltransferase (decarboxylating) (3OAS6M8), EC 2.3.1.41
   6-methyl-octanoyl-ACP + H+ + Malonyl-[acyl-carrier protein] => 8-methyl-3-oxo-decanoyl-ACP + acyl carrier protein + CO2  (cytoplasm)
   Genes: Paeniclostridium_sordellii_W2946__.RAST.CDS.2523 and Paeniclostridium_sordellii_W2946__.RAST.CDS.2518

50. 8-methyl-3-oxo-decanoyl-ACPNADP+ oxidoreductase (3OAR8M10), EC 1.1.1.100
   8-methyl-3-oxo-decanoyl-ACP + H+ + NADPH <=> 8-methyl-3-hydroxy-decanoyl-ACP + NADP+  (cytoplasm)
   Genes: Paeniclostridium_sordellii_W2946__.RAST.CDS.644 or Paeniclostridium_sordellii_W2946__.RAST.CDS.2521 or Paeniclostridium_sordellii_W2946__.RAST.CDS.455 or Paeniclostridium_sordellii_W2946__.RAST.CDS.599 or Paeniclostridium_sordellii_W2946__.RAST.CDS.1704 or Paeniclostridium_sordellii_W2946__.RAST.CDS.526

51. 8-methyl-3-hydroxy-decanoyl-ACP hydro-lyase (3HAD8M10), EC 4.2.1.59
   8-methyl-3-hydroxy-decanoyl-ACP => 8-methyl-trans-dec-2-enoyl-ACP + H2O  (cytoplasm)

52. 8-methyl-trans-dec-2-enoyl-ACPNAD+ oxidoreductase (A-specific) (EAR8M10x), EC 1.3.1.9
   8-methyl-trans-dec-2-enoyl-ACP + H+ + NADH => 8-methyl-decanoyl-ACP + NAD+  (cytoplasm)

53. 8-methyl-decanoyl-ACPmalonyl-[acyl-carrier-protein] C-acyltransferase (decarboxylating) (3OAS8M10), EC 2.3.1.41
   8-methyl-decanoyl-ACP + H+ + Malonyl-[acyl-carrier protein] => 10-methyl-3-oxo-dodecanoyl-ACP + acyl carrier protein + CO2  (cytoplasm)
   Genes: Paeniclostridium_sordellii_W2946__.RAST.CDS.2518 and Paeniclostridium_sordellii_W2946__.RAST.CDS.2523

54. 10-methyl-3-oxo-dodecanoyl-ACPNADP+ oxidoreductase (3OAR10M12), EC 1.1.1.100
   10-methyl-3-oxo-dodecanoyl-ACP + H+ + NADPH <=> 10-methyl-3-hydroxy-dodecanoyl-ACP + NADP+  (cytoplasm)
   Genes: Paeniclostridium_sordellii_W2946__.RAST.CDS.1704 or Paeniclostridium_sordellii_W2946__.RAST.CDS.526 or Paeniclostridium_sordellii_W2946__.RAST.CDS.599 or Paeniclostridium_sordellii_W2946__.RAST.CDS.2521 or Paeniclostridium_sordellii_W2946__.RAST.CDS.455 or Paeniclostridium_sordellii_W2946__.RAST.CDS.644

55. 10-methyl-3-hydroxy-dodecanoyl-ACP hydro-lyase (3HAD10M12), EC 4.2.1.59
   10-methyl-3-hydroxy-dodecanoyl-ACP => 10-methyl-trans-dodec-2-enoyl-ACP + H2O  (cytoplasm)

56. 10mtddec2eACP[c][e]:nad[c]P+ oxidoreductase (A-specific) (EAR10M12), EC 1.3.1.10
   10-methyl-trans-dodec-2-enoyl-ACP + H+ + NADPH => 10-methyl-dodecanoyl-ACP + NADP+  (cytoplasm)

57. 10-methyl-dodecanoyl-ACPmalonyl-[acyl-carrier-protein] C-acyltransferase (decarboxylating) (3OAS10M12), EC 2.3.1.41
   10-methyl-dodecanoyl-ACP + H+ + Malonyl-[acyl-carrier protein] => 12-methyl-3-oxo-tetra-decanoyl-ACP + acyl carrier protein + CO2  (cytoplasm)
   Genes: Paeniclostridium_sordellii_W2946__.RAST.CDS.2523 and Paeniclostridium_sordellii_W2946__.RAST.CDS.2518

58. 12-methyl-3-oxo-tetra-decanoyl-ACPNADP+ oxidoreductase (3OAR12M14), EC 1.1.1.100
   12-methyl-3-oxo-tetra-decanoyl-ACP + H+ + NADPH <=> 12-methyl-3-hydroxy-tetra-decanoyl-ACP + NADP+  (cytoplasm)
   Genes: Paeniclostridium_sordellii_W2946__.RAST.CDS.455 or Paeniclostridium_sordellii_W2946__.RAST.CDS.2521 or Paeniclostridium_sordellii_W2946__.RAST.CDS.644 or Paeniclostridium_sordellii_W2946__.RAST.CDS.526 or Paeniclostridium_sordellii_W2946__.RAST.CDS.1704 or Paeniclostridium_sordellii_W2946__.RAST.CDS.599

59. 12-methyl-3-hydroxy-tetra-decanoyl-ACP hydro-lyase (3HAD12M14), EC 4.2.1.59
   12-methyl-3-hydroxy-tetra-decanoyl-ACP => 12-methyl-trans-tetra-dec-2-enoyl-ACP + H2O  (cytoplasm)

60. 12-methyl-trans-tetra-dec-2-enoyl-ACPNAD+ oxidoreductase (A-specific) (EAR12M14x), EC 1.3.1.9
   12-methyl-trans-tetra-dec-2-enoyl-ACP + H+ + NADH => 12-methyl-tetra-decanoyl-ACP + NAD+  (cytoplasm)

61. 12-methyl-tetra-decanoyl-ACPmalonyl-[acyl-carrier-protein] C-acyltransferase (decarboxylating) (3OAS12M14), EC 2.3.1.41
   12-methyl-tetra-decanoyl-ACP + H+ + Malonyl-[acyl-carrier protein] => 14-methyl-3-oxo-hexa-decanoyl-ACP + acyl carrier protein + CO2  (cytoplasm)
   Genes: Paeniclostridium_sordellii_W2946__.RAST.CDS.2523 and Paeniclostridium_sordellii_W2946__.RAST.CDS.2518

62. 14-methyl-3-oxo-hexa-decanoyl-ACPNADP+ oxidoreductase (3OAR14M16), EC 1.1.1.100
   14-methyl-3-oxo-hexa-decanoyl-ACP + H+ + NADPH <=> 14-methyl-3-hydroxy-hexa-decanoyl-ACP + NADP+  (cytoplasm)
   Genes: Paeniclostridium_sordellii_W2946__.RAST.CDS.1704 or Paeniclostridium_sordellii_W2946__.RAST.CDS.526 or Paeniclostridium_sordellii_W2946__.RAST.CDS.599 or Paeniclostridium_sordellii_W2946__.RAST.CDS.2521 or Paeniclostridium_sordellii_W2946__.RAST.CDS.455 or Paeniclostridium_sordellii_W2946__.RAST.CDS.644

63. 14-methyl-3-hydroxy-hexa-decanoyl-ACP hydro-lyase (3HAD14M16), EC 4.2.1.59
   14-methyl-3-hydroxy-hexa-decanoyl-ACP => 14-methyl-trans-hexa-dec-2-enoyl-ACP + H2O  (cytoplasm)

64. 14mtpalm2eACP[c][e]:nad[c]P+ oxidoreductase (A-specific) (EAR14M16), EC 1.3.1.10
   14-methyl-trans-hexa-dec-2-enoyl-ACP + H+ + NADPH => 14-methyl-hexa-decanoyl-ACP + NADP+  (cytoplasm)

65. 4-methyl-pentanoyl-ACPmalonyl-[acyl-carrier-protein] C-acyltransferase (decarboxylating) (3OAS4M5), EC 2.3.1.41
   4-methyl-pentanoyl-ACP + H+ + Malonyl-[acyl-carrier protein] => 6-methyl-3-oxo-heptanoyl-ACP + acyl carrier protein + CO2  (cytoplasm)
   Genes: Paeniclostridium_sordellii_W2946__.RAST.CDS.2518 and Paeniclostridium_sordellii_W2946__.RAST.CDS.2523

66. 6-methyl-3-oxo-heptanoyl-ACPNADP+ oxidoreductase (3OAR6M7), EC 1.1.1.100
   6-methyl-3-oxo-heptanoyl-ACP + H+ + NADPH <=> 6-methyl-3-hydroxy-heptanoyl-ACP + NADP+  (cytoplasm)
   Genes: Paeniclostridium_sordellii_W2946__.RAST.CDS.2521 or Paeniclostridium_sordellii_W2946__.RAST.CDS.455 or Paeniclostridium_sordellii_W2946__.RAST.CDS.644 or Paeniclostridium_sordellii_W2946__.RAST.CDS.1704 or Paeniclostridium_sordellii_W2946__.RAST.CDS.526 or Paeniclostridium_sordellii_W2946__.RAST.CDS.599

67. 3-oxoacyl-[acyl-carrier-protein] synthase (n-C6:0) (3OAS60), EC 2.3.1.41
   Butyryl-ACP (n-C4:0ACP) + H+ + Malonyl-[acyl-carrier protein] => 3-Oxohexanoyl-[acyl-carrier protein] + acyl carrier protein + CO2  (cytoplasm)
   Genes: Paeniclostridium_sordellii_W2946__.RAST.CDS.2518 and Paeniclostridium_sordellii_W2946__.RAST.CDS.2523

68. 3-oxoacyl-[acyl-carrier-protein] reductase (n-C6:0) (3OAR60), EC 1.1.1.100
   3-Oxohexanoyl-[acyl-carrier protein] + H+ + NADPH <=> (R)-3-Hydroxyhexanoyl-[acyl-carrier protein] + NADP+  (cytoplasm)
   Genes: Paeniclostridium_sordellii_W2946__.RAST.CDS.455 or Paeniclostridium_sordellii_W2946__.RAST.CDS.2521 or Paeniclostridium_sordellii_W2946__.RAST.CDS.644 or Paeniclostridium_sordellii_W2946__.RAST.CDS.526 or Paeniclostridium_sordellii_W2946__.RAST.CDS.1704 or Paeniclostridium_sordellii_W2946__.RAST.CDS.599

69. 6-methyl-heptanoyl-ACPmalonyl-[acyl-carrier-protein] C-acyltransferase (decarboxylating) (3OAS6M7), EC 2.3.1.41
   6-methyl-heptanoyl-ACP + H+ + Malonyl-[acyl-carrier protein] => 8-methyl-3-oxo-nonanoyl-ACP + acyl carrier protein + CO2  (cytoplasm)
   Genes: Paeniclostridium_sordellii_W2946__.RAST.CDS.2518 and Paeniclostridium_sordellii_W2946__.RAST.CDS.2523

70. 8-methyl-3-oxo-nonanoyl-ACPNADP+ oxidoreductase (3OAR8M9), EC 1.1.1.100
   8-methyl-3-oxo-nonanoyl-ACP + H+ + NADPH <=> 8-methyl-3-hydroxy-nonanoyl-ACP + NADP+  (cytoplasm)
   Genes: Paeniclostridium_sordellii_W2946__.RAST.CDS.1704 or Paeniclostridium_sordellii_W2946__.RAST.CDS.526 or Paeniclostridium_sordellii_W2946__.RAST.CDS.599 or Paeniclostridium_sordellii_W2946__.RAST.CDS.2521 or Paeniclostridium_sordellii_W2946__.RAST.CDS.455 or Paeniclostridium_sordellii_W2946__.RAST.CDS.644

71. 3-oxoacyl-[acyl-carrier-protein] synthase (n-C8:0) (3OAS80), EC 2.3.1.41
   H+ + Hexanoyl-ACP (n-C6:0ACP) + Malonyl-[acyl-carrier protein] => 3-Oxooctanoyl-[acyl-carrier protein] + acyl carrier protein + CO2  (cytoplasm)
   Genes: Paeniclostridium_sordellii_W2946__.RAST.CDS.2518 and Paeniclostridium_sordellii_W2946__.RAST.CDS.2523

72. 3-oxoacyl-[acyl-carrier-protein] reductase (n-C8:0) (3OAR80), EC 1.1.1.100
   3-Oxooctanoyl-[acyl-carrier protein] + H+ + NADPH <=> (R)-3-Hydroxyoctanoyl-[acyl-carrier protein] + NADP+  (cytoplasm)
   Genes: Paeniclostridium_sordellii_W2946__.RAST.CDS.1704 or Paeniclostridium_sordellii_W2946__.RAST.CDS.526 or Paeniclostridium_sordellii_W2946__.RAST.CDS.599 or Paeniclostridium_sordellii_W2946__.RAST.CDS.2521 or Paeniclostridium_sordellii_W2946__.RAST.CDS.455 or Paeniclostridium_sordellii_W2946__.RAST.CDS.644

73. 8-methyl-nonanoyl-ACPmalonyl-[acyl-carrier-protein] C-acyltransferase (decarboxylating) (3OAS8M9), EC 2.3.1.41
   8-methyl-nonanoyl-ACP + H+ + Malonyl-[acyl-carrier protein] => 10-methyl-3-oxo-undecanoyl-ACP + acyl carrier protein + CO2  (cytoplasm)
   Genes: Paeniclostridium_sordellii_W2946__.RAST.CDS.2518 and Paeniclostridium_sordellii_W2946__.RAST.CDS.2523

74. 10-methyl-3-oxo-undecanoyl-ACPNADP+ oxidoreductase (3OAR10M11), EC 1.1.1.100
   10-methyl-3-oxo-undecanoyl-ACP + H+ + NADPH <=> 10-methyl-3-hydroxy-undecanoyl-ACP + NADP+  (cytoplasm)
   Genes: Paeniclostridium_sordellii_W2946__.RAST.CDS.599 or Paeniclostridium_sordellii_W2946__.RAST.CDS.1704 or Paeniclostridium_sordellii_W2946__.RAST.CDS.526 or Paeniclostridium_sordellii_W2946__.RAST.CDS.644 or Paeniclostridium_sordellii_W2946__.RAST.CDS.2521 or Paeniclostridium_sordellii_W2946__.RAST.CDS.455

75. 3-hydroxyacyl-CoA ((R)-3-hydroxybutanoyl-CoA) (ECOAH1R), EC 4.2.1.55
   (R)-3-hydroxybutanoyl-CoA(4-) <=> crotonoyl-CoA(4-) + H2O  (cytoplasm)

76. 3-hydroxyacyl-CoA dehydratase (3-hydroxybutanoyl-CoA) (ECOAH1), EC 4.2.1.17
   (S)-3-hydroxybutanoyl-CoA(4-) <=> crotonoyl-CoA(4-) + H2O  (cytoplasm)

77. 2-Methylprop-2-enoyl-CoA (2-Methylbut-2-enoyl-CoA) (ECOAH9), EC 4.2.1.17
   2-methylcrotonoyl-CoA(4-) + H2O <=> (2S,3S)-3-hydroxy-2-methylbutanoyl-CoA(4-)  (cytoplasm)

78. 3-hydroxyacyl-CoA dehydrogenase (2-Methylacetoacetyl-CoA) (HACD9), EC 1.1.1.35
   (2S,3S)-3-hydroxy-2-methylbutanoyl-CoA(4-) + NAD+ <=> 2-methylacetoacetyl-CoA(4-) + H+ + NADH  (cytoplasm)

79. 3-hydroxyacyl-CoA dehydrogenase (acetoacetyl-CoA) (HACD1), EC 1.1.1.35
   Acetoacetyl-CoA + H+ + NADH <=> (S)-3-hydroxybutanoyl-CoA(4-) + NAD+  (cytoplasm)

80. beta-ketoacyl-ACP synthase (KAS14), EC 2.3.1.41
   Acetyl-ACP + H+ + Malonyl-[acyl-carrier protein] => acyl carrier protein + Acetoacetyl-ACP + CO2  (cytoplasm)
   Genes: Paeniclostridium_sordellii_W2946__.RAST.CDS.2523 and Paeniclostridium_sordellii_W2946__.RAST.CDS.2518

81. 3-oxoacyl-[acyl-carrier-protein] reductase (n-C4:0) (3OAR40), EC 1.1.1.100
   Acetoacetyl-ACP + H+ + NADPH <=> (3R)-3-Hydroxyacyl-[acyl-carrier protein] + NADP+  (cytoplasm)
   Genes: Paeniclostridium_sordellii_W2946__.RAST.CDS.2521 or Paeniclostridium_sordellii_W2946__.RAST.CDS.455 or Paeniclostridium_sordellii_W2946__.RAST.CDS.644 or Paeniclostridium_sordellii_W2946__.RAST.CDS.1704 or Paeniclostridium_sordellii_W2946__.RAST.CDS.526 or Paeniclostridium_sordellii_W2946__.RAST.CDS.599